Organism: Methylobacterium gnaphalii. Proteins placed by automatic annotation (unreviewed entries).

Member: preQ1 synthase (EC 1.7.1.13). Genes: queF (MGN01_31650, A0A512JMX6)
  7-aminomethyl-7-carbaguanine + 2 NADP(+) = 7-cyano-7-carbaguanine + 2 NADPH + 3 H(+) [RHEA:13409]
Member: tRNA-guanosine(34) preQ1 transglycosylase (EC 2.4.2.29). Genes: tgt (MGN01_17390, A0A512JIY1)
  7-aminomethyl-7-carbaguanine + guanosine(34) in tRNA = 7-aminomethyl-7-carbaguanosine(34) in tRNA + guanine [RHEA:24104]
Member: S-adenosylmethionine:tRNA ribosyltransferase-isomerase (EC 2.4.99.17). Genes: queA (MGN01_17380, A0A512JIZ0)
  7-aminomethyl-7-carbaguanosine(34) in tRNA + S-adenosyl-L-methionine = epoxyqueuosine(34) in tRNA + adenine + L-methionine + 2 H(+) [RHEA:32155]

Pathway: tRNA-queuosine biosynthesis (trna modification) in Methylobacterium gnaphalii.
